Methylglyoxal degradation in Sulfuritortus calidifontis

Class: Secondary metabolite metabolism. Proteins placed by automatic annotation (unreviewed entries).

Sub-pathway: (R)-lactate from methylglyoxal
Step 1 of 2: lactoylglutathione lyase (EC 4.4.1.5). Genes: EDC61_10424 (A0A4R3JYS2)
  (R)-S-lactoylglutathione = methylglyoxal + glutathione [RHEA:19069]
Step 2 of 2: hydroxyacylglutathione hydrolase (EC 3.1.2.6). Genes: gloB (EDC61_10975, A0A4R3JUN3)
  an S-(2-hydroxyacyl)glutathione + H2O = a 2-hydroxy carboxylate + glutathione + H(+) [RHEA:21864]
